Organism: Flavobacterium gillisiae. Proteins placed by automatic annotation (unreviewed entries).

Member: 3-deoxy-8-phosphooctulonate synthase (EC 2.5.1.55). Genes: SAMN05443667_107138 (A0A1H4DB06)
  D-arabinose 5-phosphate + phosphoenolpyruvate + H2O = 3-deoxy-alpha-D-manno-2-octulosonate-8-phosphate + phosphate [RHEA:14053]

Pathway: lipopolysaccharide biosynthesis (bacterial outer membrane biogenesis) in Flavobacterium gillisiae.
